Ribosome 50S subunit in Hoylesella buccalis FDAARGOS 1588

Genome GCF_020735565.1 (Bacteroidota); 33 of 33 orthologous groups present.

- RplA, Ribosomal protein L1 (COG0081): LK429_RS02730 (WP_023057894.1, 230 aa)
- RplB, Ribosomal protein L2 (COG0090): LK429_RS02495 (WP_227961676.1, 274 aa)
- RplC, Ribosomal protein L3 (COG0087): LK429_RS02510 (WP_004350161.1, 204 aa)
- RplD, Ribosomal protein L4 (COG0088): LK429_RS02505 (WP_227961680.1, 209 aa)
- RplE, Ribosomal protein L5 (COG0094): LK429_RS02450 (WP_102697973.1, 184 aa)
- RplF, Ribosomal protein L6P/L9E (COG0097): LK429_RS02435 (WP_102697971.1, 190 aa)
- RplI, Ribosomal protein L9 (COG0359): LK429_RS11370 (WP_227205099.1, 196 aa)
- RplJ, Ribosomal protein L10 (COG0244): LK429_RS02725 (WP_227961720.1, 172 aa)
- RplK, Ribosomal protein L11 (COG0080): LK429_RS02735 (WP_023057936.1, 147 aa)
- RplL, Ribosomal protein L7/L12 (COG0222): LK429_RS02720 (WP_004350093.1, 125 aa)
- RplM, Ribosomal protein L13 (COG0102): LK429_RS03035 (WP_004347914.1, 153 aa)
- RplN, Ribosomal protein L14 (COG0093): LK429_RS02460 (WP_004350179.1, 121 aa)
- RplO, Ribosomal protein L15 (COG0200): LK429_RS02415 (WP_004350195.1, 148 aa)
- RplP, Ribosomal protein L16/L10AE (COG0197): LK429_RS02475 (WP_004350174.1, 142 aa)
- RplQ, Ribosomal protein L17 (COG0203): LK429_RS02370 (WP_227961663.1, 201 aa)
- RplR, Ribosomal protein L18 (COG0256): LK429_RS02430 (WP_023057632.1, 114 aa)
- RplS, Ribosomal protein L19 (COG0335): LK429_RS07660 (WP_004350775.1, 119 aa)
- RplT, Ribosomal protein L20 (COG0292): LK429_RS09790 (WP_102696848.1, 114 aa)
- RplU, Ribosomal protein L21 (COG0261): LK429_RS11575 (WP_004347757.1, 105 aa)
- RplV, Ribosomal protein L22 (COG0091): LK429_RS02485 (WP_227961674.1, 134 aa)
- RplW, Ribosomal protein L23 (COG0089): LK429_RS02500 (WP_227961678.1, 114 aa)
- RplX, Ribosomal protein L24 (COG0198): LK429_RS02455 (WP_227961668.1, 105 aa)
- RplY, Ribosomal protein L25 (general stress protein Ctc) (COG1825): LK429_RS07980 (WP_227206566.1, 217 aa)
- RpmA, Ribosomal protein L27 (COG0211): LK429_RS11580 (WP_008121848.1, 96 aa)
- RpmB, Ribosomal protein L28 (COG0227): LK429_RS12195 (WP_004349771.1, 87 aa)
- RpmC, Ribosomal protein L29 (COG0255): LK429_RS02470 (WP_004350176.1, 64 aa)
- RpmD, Ribosomal protein L30/L7E (COG1841): LK429_RS02420 (WP_023057720.1, 58 aa)
- RpmE, Ribosomal protein L31 (COG0254): LK429_RS01655 (WP_004349399.1, 83 aa)
- RpmF, Ribosomal protein L32 (COG0333): LK429_RS05640 (WP_081454857.1, 61 aa)
- RpmG, Ribosomal protein L33 (COG0267): LK429_RS12190 (WP_004349772.1, 62 aa)
- RpmH, Ribosomal protein L34 (COG0230): LK429_RS05470 (WP_004351099.1, 51 aa)
- RpmI, Ribosomal protein L35 (COG0291): LK429_RS09785 (WP_004348506.1, 65 aa)
- RpmJ, Ribosomal protein L36 (COG0257): LK429_RS02395 (WP_004350205.1, 38 aa)
